One subsystem of EMBL GEMs Aminobacterium colombiense DSM 12261, a genome-scale metabolic model of Aminobacterium colombiense DSM 12261: 27 reactions and 14 genes.
The model file names no subsystems; reactions are grouped by the subsystem or pathway that their identifiers have in BiGG, VMH, KEGG or MetaCyc, so a group may be only a fragment of its pathway.

1. Acetoacetate transport via proton symport
   Acetoacetate [extracellular space] + H+ [extracellular space] <=> Acetoacetate [cytosol] + H+ [cytosol]

2. Acetaldehyde reversible transport
   Acetaldehyde [extracellular space] <=> Acetaldehyde [cytosol]
   Genes: none (spontaneous)

3. L alanine reversible transport via proton symport
   L-Alanine [extracellular space] + H+ [extracellular space] <=> L-Alanine [cytosol] + H+ [cytosol]
   Genes: WP_041459286.1

4. Alanine-Sodium symporter
   L-Alanine [extracellular space] + Sodium [extracellular space] => L-Alanine [cytosol] + Sodium [cytosol]
   Genes: WP_041459286.1

5. D arabinose reversible transport
   D Arabinose [extracellular space] <=> D Arabinose [cytosol]

6. Butyrate transport via proton symport, reversible
   Butyrate (n-C4:0) [extracellular space] + H+ [extracellular space] <=> Butyrate (n-C4:0) [cytosol] + H+ [cytosol]

7. Benzoate transport (diffusion)
   Benzoate [extracellular space] <=> Benzoate [cytosol]
   Genes: none (spontaneous)

8. CO2 transporter via diffusion
   CO2 [extracellular space] <=> CO2 [cytosol]
   Genes: none (spontaneous)

9. D lactate transport via proton symport
   H+ [extracellular space] + D-Lactate [extracellular space] <=> H+ [cytosol] + D-Lactate [cytosol]
   Genes: WP_083775787.1

10. Deoxyuridine transport in via proton symport
   Deoxyuridine [extracellular space] + H+ [extracellular space] => Deoxyuridine [cytosol] + H+ [cytosol]

11. Ethanolamine transport via diffusion  extracellular
   Ethanolamine [extracellular space] <=> Ethanolamine [cytosol]

12. Glycolate transport via proton symport, reversible
   Glycolate [extracellular space] + H+ [extracellular space] <=> Glycolate [cytosol] + H+ [cytosol]
   Genes: WP_083775787.1

13. Glycine reversible transport via proton symport
   Glycine [extracellular space] + H+ [extracellular space] <=> Glycine [cytosol] + H+ [cytosol]
   Genes: WP_041459286.1

14. Guanine reversible transport via proton symport
   Guanine [extracellular space] + H+ [extracellular space] => Guanine [cytosol] + H+ [cytosol]
   Genes: AMICO_RS06030

15. H2O transport via diffusion
   H2O [extracellular space] <=> H2O [cytosol]
   Genes: none (spontaneous)

16. H2St
   Hydrogen sulfide [extracellular space] <=> Hydrogen sulfide [cytosol]
   Genes: none (spontaneous)

17. Hypoxanthine reversible transport via proton symport
   H+ [extracellular space] + Hypoxanthine [extracellular space] => H+ [cytosol] + Hypoxanthine [cytosol]
   Genes: AMICO_RS06030

18. Potassium reversible transport  via proton symport
   H+ [extracellular space] + Potassium [extracellular space] => H+ [cytosol] + Potassium [cytosol]
   Genes: AMICO_RS03560 or AMICO_RS06565 or (AMICO_RS03555 and AMICO_RS03560)

19. L lactate reversible transport via proton symport
   H+ [extracellular space] + L-Lactate [extracellular space] <=> H+ [cytosol] + L-Lactate [cytosol]
   Genes: WP_083775787.1

20. Sodium proton antiporter  HNA is 11
   Sodium [cytosol] + H+ [extracellular space] => H+ [cytosol] + Sodium [extracellular space]
   Genes: AMICO_RS01115 or AMICO_RS06465 or AMICO_RS06475 or mnhG or AMICO_RS06495

21. Ammonia reversible transport
   Ammonium [extracellular space] <=> Ammonium [cytosol]
   Genes: none (spontaneous)

22. O2 transport  diffusion
   O2 [extracellular space] <=> O2 [cytosol]
   Genes: none (spontaneous)

23. Pantothenate sodium symporter
   Sodium [extracellular space] + (R)-Pantothenate [extracellular space] <=> Sodium [cytosol] + (R)-Pantothenate [cytosol]
   Genes: panF

24. SO4t4 2
   2 Sodium [extracellular space] + Sulfate [extracellular space] => 2 Sodium [cytosol] + Sulfate [cytosol]

25. Spermidine transport out via proton antiport
   Spermidine [cytosol] + H+ [extracellular space] => H+ [cytosol] + Spermidine [extracellular space]
   Genes: AMICO_RS05405

26. Succinate transport via proton symport
   H+ [extracellular space] + Succinate [extracellular space] <=> H+ [cytosol] + Succinate [cytosol]

27. Uracil transport via facilated diffusion
   Uracil [extracellular space] <=> Uracil [cytosol]
   Genes: AMICO_RS02010

Genes: WP_041459286.1, WP_083775787.1, AMICO_RS06030, AMICO_RS03560, AMICO_RS06565, AMICO_RS03555, AMICO_RS01115, AMICO_RS06465, AMICO_RS06475, mnhG, AMICO_RS06495, panF, AMICO_RS05405, AMICO_RS02010

Subsystem: Transport, extracellular